A KEGG organism pathway
Organism: Leptopilina heterotoma (Eukaryotes > Animals > Insects > Hymenoptera)
Derived from the reference map by orthology, which does not show that the pathway is active here.
Only part of this genome's gene assignments is listed here.

[Interactions and regulation (reference wiring, genes placed by orthology)]
* Ecr induces expression of Eip74EF, br and Eip93F.
* Eip93F induces expression of 122511529 [APAF1] and 122511428 [CASP7].
* br induces expression of 122511428 [CASP7].
* Eip74EF induces expression of 122511428 [CASP7].
* 122509874 [BUFFY] inhibits Drp1.
* 122509874 [BUFFY] indirectly inhibits 122511529 [APAF1].
* 122511428 [CASP7] inhibits bic, 122506231 [LMNB], eIF5 and Parp1.
* Egfr activates Ras85D.
* Ras85D activates Raf.
* Raf activates rl.
* Ask1 indirectly activates bsk.
* bsk activates Jra by phosphorylation.
* 122501544 [TRAF6] activates 122501508 [MAP3K7].
* 122501508 [MAP3K7] activates 122499816 [MAP2K7] by phosphorylation.
* 122499816 [MAP2K7] activates bsk by phosphorylation.

[Genes]
* bic (122507794): nascent polypeptide-associated complex subunit beta [K01527]
* 122511529: apoptotic protease-activating factor [K02084]
* br (122508198): broad-complex core protein [K02174]
* 122501544: TNF receptor-associated factor 5-like [K03175; EC 2.3.2.27]
* eIF5 (122510772): translation initiation factor 5 [K03262]
* 122500089: peroxiredoxin-2-like [K03386; EC 1.11.1.24]
* 122501285: peroxiredoxin-like [K03386; EC 1.11.1.24]
* Egfr (122506901): epidermal growth factor receptor isoform X1 [K04361; EC 2.7.10.1]
* Raf (122506957): raf homolog serine/threonine-protein kinase Raf [K04365; EC 2.7.11.1]
* rl (122503165): mitogen-activated protein kinase 1 [K04371; EC 2.7.11.24]
* 122511428: caspase-1-like [K04397; EC 3.4.22.60]
* hpo (122502230): serine/threonine-protein kinase 3 isoform X1 [K04412]
* Ask1 (122504145): mitogen-activated protein kinase kinase kinase 15 isoform X1 [K04426; EC 2.7.11.25]
* 122501508: mitogen-activated protein kinase kinase kinase 7-like [K04427; EC 2.7.11.25]
* 122499816: dual specificity mitogen-activated protein kinase kinase 7-like [K04431; EC 2.7.12.2]
* bsk (122499323): stress-activated protein kinase JNK isoform X1 [K04440; EC 2.7.11.24]
* Jra (122499944): transcription factor AP-1 [K04448]
* AIF (122511805): apoptosis-inducing factor 1 [K04727; EC 1.-.-.-]
* Tspo (122505268): translocator protein [K05770]
* Marf (122512990): mitofusin 2 [K06030; EC 3.6.5.-]
* 122506231: lamin B [K07611]
* Ras85D (122497823): GTPase KRas [K07827]
* Miro (122501253): mitochondrial Rho GTPase 1 [K07870; EC 3.6.5.-]
* 122509625: serine protease HTRA2, mitochondrial-like [K08669; EC 3.4.21.108]
* 122509666: serine protease HTRA2, mitochondrial-like [K08669; EC 3.4.21.108]
* CytC (122502028): cytochrome c [K08738]
* wts (122498652): serine/threonine-protein kinase Warts-like [K08791; EC 2.7.11.1]
* Eip74EF (122499365): E74-like factor 1/2/4 [K09428]
* Bruce (122502563): baculoviral IAP repeat-containing protein 6 isoform X1 [K10586; EC 2.3.2.23]
* Ecr (122498383): ecdysone receptor [K14034]
* 122504729: scaffold protein salvador [K16686]
* Drp1 (122510250): dynamin-1-like protein [K17065; EC 3.6.5.5]
* Eip93F (122503059): ecdysone-induced protein 93F, isoform B [K20015]
* 122509874: bcl-2-related ovarian killer protein-like isoform X1 [K20017]
* Parp1 (122500377): poly [ADP-ribose] polymerase [K24070; EC 2.4.2.30]

This pathway is Apoptosis - fly - Leptopilina heterotoma.
KEGG pathway lht04214
Class: Cellular Processes > Cell growth and death
